A KEGG organism pathway
Organism: Caballeronia insecticola (Prokaryotes > Bacteria > Betaproteobacteria > Caballeronia)
The steps and any description are KEGG's general ones. This genome's genes are matched to them by orthology.

Interactions and regulation (reference wiring, genes placed by orthology)
- Key: -> activation, -| inhibition, => induced expression, =| repressed expression, --- binding, -+- dissociation, ..> indirect effect, -/- lost interaction, ... state change.
- Magnesium sulfate is linked to BRPE64_BCDS03250 [evgS] (relation type not given)
- Nicotinate is linked to BRPE64_BCDS03250 [evgS] (relation type not given)
- fimA group (fimA, BRPE64_ACDS06670 [fimA], BRPE64_ACDS06700 [fimA], BRPE64_ACDS16420 [fimA]) is linked to Heparin (relation type not given)

Genes
- BRPE64_ACDS06670: P pilus assembly protein pilin FimA [K07345]
- BRPE64_ACDS06700: fimbrial protein [K07345]
- BRPE64_ACDS16420: F17 fimbrial protein [K07345]
- fimA (BRPE64_BCDS04950): major type 1 subunit fimbrin [K07345]
- BRPE64_ACDS06690: fimbrial biogenesis outer membrane usher protein [K07347]
- BRPE64_ACDS16450: outer membrane fimbrial usher porin FUP family [K07347]
- BRPE64_BCDS04970: outer membrane fimbrial usher porin FUP family [K07347]
- BRPE64_DCDS03190: outer membrane fimbrial usher protein [K07347]
- BRPE64_BCDS03250: Hpt sensor hybrid histidine kinase / amino acid-binding domain sensor hybrid histidine kinase [K07679; EC 2.7.13.3]
- BRPE64_BCDS08150: ABC efflux pump membrane fusion protein HlyD subfamily [K11003]
- BRPE64_BCDS08130: cyclic nucleotide-regulated ABC bacteriocin/lantibiotic exporter [K11004]
- tolC (BRPE64_BCDS04990): type I secretion outer membrane protein TolC family [K12340]
- BRPE64_CCDS05900: outer membrane efflux protein [K12340]

This pathway is Pertussis - Caballeronia insecticola.
KEGG pathway buo05133
Class: Human Diseases > Infectious disease: bacterial

Pertussis, also known as whooping cough, is an acute respiratory infectious disease caused by a bacteria called Bordetella Pertussis. The characteristic symptoms are paroxysmal cough, inspiratory wheezing and post-tussive vomiting. Following the inhalation of respiratory secretions from an infected individual, bacteria enter the upper respiratory tract and adhere to epithelial cells. Several adhesion factors have been implicated: the filamentous hemagglutinin (FHA), fimbriae, and pertactin (Prn). Pertussis toxin (Ptx) and adenylate cyclase toxin (ACT) have been identified so far as major protein toxins of B. pertussis. PTX is a hexameric AB5-type exotoxin. Catalytic A subunit catalyzes the ADP-ribosylation of the Gi subunits of the heterotrimeric G protein, then inhibits multiple downstream pathways. ACT is able to penetrate the cytoplasmic membrane of host cells and becomes activated through the cleavage and the binding of calmodulin (CaM). Activated ACT converts ATP to cyclic AMP and subverts cellular signaling pathways.
